Pathway: Monobactam biosynthesis - Xenorhabdus doucetiae
KEGG pathway xdo00261
Organism: Xenorhabdus doucetiae (Prokaryotes > Bacteria > Enterobacteria > Xenorhabdus)
Projected from a reference pathway through KEGG orthologs, so not all of it need apply to this organism.
Class: Metabolism > Biosynthesis of other secondary metabolites

Reactions:
  L-Aspartate => 4-Phospho-L-aspartate. ATP + L-Aspartate <=> ADP + 4-Phospho-L-aspartate (R00480, EC 2.7.2.4). Catalysed by aspartate kinase: lysC (XDD1_3263); bifunctional aspartokinase / homoserine dehydrogenase 1: thrA (XDD1_0780); bifunctional aspartokinase / homoserine dehydrogenase 2: metL (XDD1_0203).
  Sulfate => Adenylyl sulfate. ATP + Sulfate <=> Diphosphate + Adenylyl sulfate (R00529, EC 2.7.7.4). Catalysed by sulfate adenylyltransferase subunit 1: cysN (XDD1_3168); sulfate adenylyltransferase subunit 2: cysD (XDD1_3169).
  Pyruvate + L-Aspartate 4-semialdehyde => (2S,4S)-4-Hydroxy-2,3,4,5-tetrahydrodipicolinate. L-Aspartate 4-semialdehyde + Pyruvate <=> (2S,4S)-4-Hydroxy-2,3,4,5-tetrahydrodipicolinate + H2O (R10147, EC 4.3.3.7). Catalysed by 4-hydroxy-tetrahydrodipicolinate synthase: dapA (XDD1_2416).
  (2S,4S)-4-Hydroxy-2,3,4,5-tetrahydrodipicolinate => 2,3,4,5-Tetrahydrodipicolinate. 2,3,4,5-Tetrahydrodipicolinate + NAD+ + H2O <=> (2S,4S)-4-Hydroxy-2,3,4,5-tetrahydrodipicolinate + NADH + H+ (R04198, EC 1.17.1.8). Catalysed by 4-hydroxy-tetrahydrodipicolinate reductase: dapB (XDD1_0744).
  (2S,4S)-4-Hydroxy-2,3,4,5-tetrahydrodipicolinate => 2,3,4,5-Tetrahydrodipicolinate. 2,3,4,5-Tetrahydrodipicolinate + NADP+ + H2O <=> (2S,4S)-4-Hydroxy-2,3,4,5-tetrahydrodipicolinate + NADPH + H+ (R04199, EC 1.17.1.8). Catalysed by 4-hydroxy-tetrahydrodipicolinate reductase: dapB.

Other genes on the map:
  asd (XDD1_0009): Aspartate-semialdehyde dehydrogenase [K00133; EC 1.2.1.11]
